Organism: Geobacillus kaustophilus HTA426, genome GCF_000009785.1 (Bacilli); 7 of 12 orthologous groups of one pathway present.

- RlmH, 23S rRNA pseudoU1915 N3-methylase RlmH (COG1576; EC 2.1.1.177): GK_RS17700 (WP_011232931.1, 159 aa)
  pseudouridine(1915) in 23S rRNA + S-adenosyl-L-methionine = N(3)-methylpseudouridine(1915) in 23S rRNA + S-adenosyl-L-homocysteine + H(+)
- RlmL, 23S rRNA G2445 N2-methylase RlmL (COG0116; EC 2.1.1.173): GK_RS08145 (WP_011231039.1, 380 aa)
  guanosine(2445) in 23S rRNA + S-adenosyl-L-methionine = N(2)-methylguanosine(2445) in 23S rRNA + S-adenosyl-L-homocysteine + H(+)
- RlmN, 23S rRNA A2503 and tRNA A37 adenine C2-methylase RlmN (COG0820; EC 2.1.1.192): GK_RS06315 (WP_011230674.1, 365 aa)
  (1) adenosine(2503) in 23S rRNA + 2 reduced [2Fe-2S]-[ferredoxin] + 2 S-adenosyl-L-methionine = 2-methyladenosine(2503) in 23S rRNA + 5'-deoxyadenosine + L-methionine + 2 oxidized [2Fe-2S]-[ferredoxin] + S-adenosyl-L-homocysteine. (2) adenosine(37) in tRNA + 2 reduced [2Fe-2S]-[ferredoxin] + 2 S-adenosyl-L-methionine = 2-methyladenosine(37) in tRNA + 5'-deoxyadenosine + L-methionine + 2 oxidized [2Fe-2S]-[ferredoxin] + S-adenosyl-L-homocysteine
- RlhA, 23S rRNA C2501 and tRNA U34 5'-hydroxylation protein RlhA/YrrN/YrrO (COG0826): GK_RS10180 (WP_011231446.1, 318 aa), GK_RS13105 (WP_011232027.1, 422 aa), GK_RS13110 (WP_011232028.1, 309 aa)
- RluA, 23S rRNA- or tRNA-specific pseudouridine synthase RluA (COG0564; EC 5.4.99.28;EC 5.4.99.29): GK_RS03375 (WP_011230069.1, 299 aa), GK_RS04665 (WP_011230332.1, 303 aa), GK_RS06180 (WP_011230646.1, 304 aa)
  uridine(32) in tRNA = pseudouridine(32) in tRNA; uridine(746) in 23S rRNA = pseudouridine(746) in 23S rRNA
- MrnC, 23S rRNA maturation mini-RNase III (COG1939; EC 3.1.26.-): GK_RS00790 (WP_012820476.1, 141 aa)
- YhaM, 23S rRNA maturation 3'-5' exoribonuclease YhaM (COG3481): GK_RS03785 (WP_011230150.1, 325 aa)
Not found in this genome: RlmE (COG0293), RlmF (COG3129), RlmJ (COG2961), RlmK (COG1092), RlmM (COG2933)

Pathway or system: 23S rRNA modification.
